# Longevity regulating pathway - Tupaia chinensis (Chinese tree shrew)
KEGG pathway tup04211
Organism: Tupaia chinensis (Chinese tree shrew) (Eukaryotes > Animals > Mammals > Scandentia)
The steps and any description are KEGG's general ones. This genome's genes are matched to them by orthology.
Class: Organismal Systems > Aging

Regulation of longevity depends on genetic and environmental factors. Caloric restriction (CR), that is limiting food intake, is recognized in mammals as the best characterized and most reproducible strategy for extending lifespan. Four pathways have been implicated in mediating the CR effect. These are the insulin like growth factor (IGF-1)/insulin signaling pathway, the sirtuin pathway, the adenosine monophosphate (AMP) activated protein kinase (AMPK) pathway and the target of rapamycin (TOR) pathway. The collective response of these pathways to CR is believed to promote cellular fitness and ultimately longevity via activation of autophagy, stress defense mechanisms, and survival pathways while attenuating proinflammatory mediators and cellular growth. Furthermore, there is evidence supporting that life span extension can be achieved with pharmacologic agents that mimic the effects of caloric restriction, such as rapamycin, via mTOR signaling blockade, resveratrol, by activating SIRT1 activity, and metformin, which seems to be a robust stimulator of AMPK activity. As an aging suppressor, Klotho is an important molecule in aging processes and its overexpression results in longevity.

## Interactions and regulation (reference wiring, genes placed by orthology)
- KL inhibits INSR and IRS1/IRS4/106735628 [IRS3].
- INSR activates IRS1/IRS4/106735628 [IRS3].
- IRS1/IRS4/106735628 [IRS3] activates PIK3CA group (PIK3CA, PIK3CD, PIK3CB, PIK3R2, PIK3R3, PIK3R1, 106736453 [PIK3CA_B_D]).
- PIK3CA group activates Phosphatidylinositol-3,4,5-trisphosphate.
- Phosphatidylinositol-3,4,5-trisphosphate activates AKT2/AKT3/AKT1.
- AKT2/AKT3/AKT1 activates ADCY1 group (ADCY1, ADCY2, ADCY3, ADCY4, ADCY5, ADCY6, ADCY7, ADCY8, ADCY9).
- AKT2/AKT3/AKT1 activates MTOR/RPTOR/AKT1S1 by phosphorylation.
- AKT2/AKT3/AKT1 inhibits the complex of TSC2 + TSC1.
- AKT2/AKT3/AKT1 inhibits FOXO1/FOXO3 by phosphorylation.
- ADCY1 group activates 3',5'-Cyclic AMP.
- 3',5'-Cyclic AMP activates PRKACA/PRKACB.
- PRKACA/PRKACB inhibits FOXO1/FOXO3 by phosphorylation.
- PRKACA/PRKACB induces expression of EHMT2/EHMT1.
- FOXO1/FOXO3 induces expression of SOD2, CAT and ATG5.
- The complex of TSC2 + TSC1 inhibits RHEB.
- RHEB activates MTOR/RPTOR/AKT1S1.
- MTOR/RPTOR/AKT1S1 activates RPS6KB2/RPS6KB1 by phosphorylation.
- MTOR/RPTOR/AKT1S1 inhibits the complex of ULK1 + RB1CC1 + ATG13 + ATG101 and EIF4EBP1 by phosphorylation.
- EIF4EBP1 inhibits EIF4E1B/EIF4E2/EIF4E.
- INS activates INSR.
- IGF1 activates IGF1R.
- IGF1R activates HRAS/KRAS/NRAS.
- HRAS/KRAS/NRAS activates PIK3CA group.
- KL inhibits IGF1R.
- Sirolimus activates MTOR/RPTOR/AKT1S1.
- ADIPOQ activates ADIPOR2/ADIPOR1.
- ADIPOR2/ADIPOR1 activates APPL1.
- APPL1 activates Calcium cation.
- Calcium cation activates CAMKK2.
- CAMKK2 activates PRKAA2 group (PRKAA2, PRKAA1, PRKAB1, PRKAB2, PRKAG3, PRKAG1, PRKAG2) and CAMK4 by phosphorylation.
- PRKAA2 group activates the complex of TSC2 + TSC1 by phosphorylation.
- PRKAA2 group activates NAD+.
- PRKAA2 group inhibits MTOR/RPTOR/AKT1S1.
- PRKAA2 group activates FOXO1/FOXO3.
- NAD+ activates SIRT1.
- SIRT1 activates PPARGC1A and FOXO1/FOXO3.
- SIRT1 inhibits BAX, TP53, NFKB1/RELA and PPARG.
- CAMK4 indirectly induces expression of PPARGC1A.
- Metformin indirectly activates PRKAA2 group.
- Metformin indirectly inhibits MTOR/RPTOR/AKT1S1.
- AMP indirectly activates STK11.
- STK11 activates PRKAA2 group by phosphorylation.
- TP53 induces expression of SESN1/SESN3.
- SESN1/SESN3 activates PRKAA2 group.
- Resveratrol indirectly activates SIRT1.

## Genes
- PIK3CA (102483329): phosphatidylinositol 4,5-bisphosphate 3-kinase catalytic subunit alpha isoform [K00922; EC 2.7.1.153]
- PIK3CD (102500530): phosphatidylinositol-4,5-bisphosphate 3-kinase catalytic subunit delta [K00922; EC 2.7.1.153]
- PIK3CB (102502163): phosphatidylinositol-4,5-bisphosphate 3-kinase catalytic subunit beta [K00922; EC 2.7.1.153]
- 106736453: phosphatidylinositol 4,5-bisphosphate 3-kinase catalytic subunit alpha isoform-like [K00922; EC 2.7.1.153]
- BAX (102471776): BCL2 associated X, apoptosis regulator [K02159]
- NFKB1 (102487413): nuclear factor kappa B subunit 1 [K02580]
- PIK3R2 (102469401): phosphoinositide-3-kinase regulatory subunit 2 [K02649]
- PIK3R3 (102484444): phosphoinositide-3-kinase regulatory subunit 3 [K02649]
- PIK3R1 (102484500): phosphoinositide-3-kinase regulatory subunit 1 [K02649]
- HRAS (102493230): HRas proto-oncogene, GTPase [K02833]
- EIF4E1B (102481048): eukaryotic translation initiation factor 4E family member 1B [K03259]
- EIF4E2 (102486216): eukaryotic translation initiation factor 4E family member 2 [K03259]
- EIF4E (102486324): eukaryotic translation initiation factor 4E [K03259]
- CAT (102482762): catalase [K03781; EC 1.11.1.6]
- PRKACA (102478525): protein kinase cAMP-activated catalytic subunit alpha [K04345; EC 2.7.11.11]
- PRKACB (102502506): protein kinase cAMP-activated catalytic subunit beta [K04345; EC 2.7.11.11]
- ATF4 (102478154): activating transcription factor 4 [K04374]
- ATF2 (102473406): activating transcription factor 2 [K04450]
- TP53 (102503238): tumor protein p53 [K04451]
- AKT2 (102472172): AKT serine/threonine kinase 2 [K04456; EC 2.7.11.1]
- AKT3 (102474297): AKT serine/threonine kinase 3 [K04456; EC 2.7.11.1]
- AKT1 (102492771): AKT serine/threonine kinase 1 [K04456; EC 2.7.11.1]
- INS (102481191): insulin [K04526]
- INSR (102469167): insulin receptor [K04527; EC 2.7.10.1]
- SOD2 (102496112): superoxide dismutase 2 [K04564; EC 1.15.1.1]
- RPS6KB2 (102475423): ribosomal protein S6 kinase B2 [K04688; EC 2.7.11.1]
- RPS6KB1 (102493152): ribosomal protein S6 kinase B1 [K04688; EC 2.7.11.1]
- RELA (102490451): RELA proto-oncogene, NF-kB subunit [K04735]
- IGF1R (102473496): insulin like growth factor 1 receptor [K05087; EC 2.7.10.1]
- IGF1 (102490248): insulin like growth factor 1 [K05459]
- CAMK4 (102479520): calcium/calmodulin dependent protein kinase IV [K05869; EC 2.7.11.17]
- CREB1 (102500092): cAMP responsive element binding protein 1 [K05870]
- PRKAA2 (102491119): protein kinase AMP-activated catalytic subunit alpha 2 [K07198; EC 2.7.11.31]
- PRKAA1 (106735707): protein kinase AMP-activated catalytic subunit alpha 1 [K07198; EC 2.7.11.31]
- PRKAB1 (102471560): protein kinase AMP-activated non-catalytic subunit beta 1 [K07199]
- PRKAB2 (102477154): protein kinase AMP-activated non-catalytic subunit beta 2 [K07199]
- PRKAG3 (102471857): protein kinase AMP-activated non-catalytic subunit gamma 3 [K07200]
- PRKAG1 (102498498): protein kinase AMP-activated non-catalytic subunit gamma 1 [K07200]
- PRKAG2 (102502947): 5'-AMP-activated protein kinase subunit gamma-2 [K07200]
- FOXO1 (102489658): forkhead box O1 [K07201]
- PPARGC1A (102501430): PPARG coactivator 1 alpha [K07202]
- MTOR (102485262): mechanistic target of rapamycin [K07203; EC 2.7.11.1]
- RPTOR (102470795): regulatory associated protein of MTOR complex 1 [K07204]
- EIF4EBP1 (102494657): eukaryotic translation initiation factor 4E binding protein 1 [K07205]
- TSC1 (102483474): tuberous sclerosis 1 [K07206]
- TSC2 (102484276): tuberous sclerosis 2 [K07207]
- RHEB (102502516): Ras homolog enriched in brain [K07208]
- ADIPOQ (102500065): adiponectin, C1Q and collagen domain containing [K07296]
- ADIPOR2 (102468839): adiponectin receptor 2 [K07297]
- ADIPOR1 (102472197): adiponectin receptor 1 [K07297]
- STK11 (102502422): serine/threonine kinase 11 [K07298; EC 2.7.11.1]
- CAMKK2 (102493235): calcium/calmodulin dependent protein kinase kinase 2 [K07359; EC 2.7.11.17]
- KRAS (102500069): KRAS proto-oncogene, GTPase [K07827]
- NRAS (102496534): neuroblastoma RAS viral oncogene homolog [K07828]
- ADCY1 (102468873): adenylate cyclase 1 [K08041; EC 4.6.1.1]
- ADCY2 (102492353): adenylate cyclase 2 [K08042; EC 4.6.1.1]
- ADCY3 (102477532): adenylate cyclase 3 [K08043; EC 4.6.1.1]
- ADCY4 (102490273): adenylate cyclase 4 [K08044; EC 4.6.1.1]
- ADCY5 (102490639): adenylate cyclase 5 [K08045; EC 4.6.1.1]
- ADCY6 (102468478): adenylate cyclase 6 [K08046; EC 4.6.1.1]
- ADCY7 (102496578): adenylate cyclase 7 [K08047; EC 4.6.1.1]
- ADCY8 (102472317): adenylate cyclase 8 [K08048; EC 4.6.1.1]
- ADCY9 (102477344): adenylate cyclase 9 [K08049; EC 4.6.1.1]
- ATG13 (102500757): autophagy related 13 [K08331]
- ATG5 (102473456): autophagy related 5 [K08339]
- PPARG (102495121): peroxisome proliferator activated receptor gamma [K08530]
- APPL1 (102477144): adaptor protein, phosphotyrosine interacting with PH domain and leucine zipper 1 [K08733]
- CREB5 (102487006): cAMP responsive element binding protein 5 [K09047]
- 102468245: cyclic AMP-responsive element-binding protein 3-like [K09048]
- CREB3 (102469074): cAMP responsive element binding protein 3 [K09048]
- CREB3L2 (102471928): cAMP responsive element binding protein 3 like 2 [K09048]
- CREB3L3 (102484102): cAMP responsive element binding protein 3 like 3 [K09048]
- CREB3L1 (102491362): cAMP responsive element binding protein 3 like 1 [K09048]
- CREB3L4 (102494703): cAMP responsive element binding protein 3 like 4 [K09048]
- ATF6B (102484080): activating transcription factor 6 beta [K09049]
- FOXO3 (102479628): forkhead box O3 [K09408]
- SESN1 (102480466): sestrin 1 [K10141]
- SESN3 (102494456): sestrin 3 [K10141]
- SIRT1 (102484296): sirtuin 1 [K11411; EC 2.3.1.286]
- EHMT2 (102479735): euchromatic histone lysine methyltransferase 2 [K11420; EC 2.1.1.355]
- EHMT1 (102498729): euchromatic histone lysine methyltransferase 1 [K11420; EC 2.1.1.355]
- KL (102470766): klotho [K14756; EC 3.2.1.31]
- IRS1 (102496620): insulin receptor substrate 1 [K16172]
- AKT1S1 (102485528): AKT1 substrate 1 [K16184]
- 106735628: insulin receptor substrate 3 [K17445]
- IRS4 (102489416): insulin receptor substrate 4 [K17446]
- RB1CC1 (102470897): RB1 inducible coiled-coil 1 [K17589]
- ATG101 (102492798): autophagy related 101 [K19730]
- ULK1 (102477255): unc-51 like autophagy activating kinase 1 [K21357; EC 2.7.11.1]
